Organism: Aeromonas molluscorum 848. Proteins placed by automatic annotation (unreviewed entries).

Sub-pathway: CDP-diacylglycerol from sn-glycerol 3-phosphate
Step 1 of 3: glycerol-3-phosphate 1-O-acyltransferase (EC 2.3.1.15). Genes: plsB (G113_04418, R1H743)
  sn-glycerol 3-phosphate + an acyl-CoA = a 1-acyl-sn-glycero-3-phosphate + CoA [RHEA:15325]
Step 2 of 3: 1-acylglycerol-3-phosphate O-acyltransferase (EC 2.3.1.51). Genes: G113_04553 (R1H6Y0)
  a 1-acyl-sn-glycero-3-phosphate + an acyl-CoA = a 1,2-diacyl-sn-glycero-3-phosphate + CoA [RHEA:19709]
Step 3 of 3: phosphatidate cytidylyltransferase (EC 2.7.7.41). Genes: G113_01664 (R1HEH7)
  a 1,2-diacyl-sn-glycero-3-phosphate + CTP + H(+) = a CDP-1,2-diacyl-sn-glycerol + diphosphate [RHEA:16229]

Pathway: CDP-diacylglycerol biosynthesis (phospholipid metabolism) in Aeromonas molluscorum 848.
